# Methanocaldococcus sp. FS406-22

Carbohydrate-active enzymes of this genome, by CAZy family (locus or protein name [GenBank protein]).
Taxonomy ID: 644281
Lineage: cellular organisms; Archaea; Methanobacteriati; Methanobacteriota; Methanomada group; Methanococci; Methanococcales; Methanocaldococcaceae; Methanocaldococcus; unclassified Methanocaldococcus
Glycoside Hydrolases (GH) in 3 proteins; GlycosylTransferases (GT) in 10 proteins

GH15 (1): MFS40622_0154 [ADC68852.1]
GH57 (1): MFS40622_0153 [ADC68851.1]
GH191 (1): MFS40622_0976 [ADC69656.1]
GT1 (1): MFS40622_0678 [ADC69365.1]
GT2 (3): MFS40622_0314 [ADC69010.1]; MFS40622_0846 [ADC69529.1]; MFS40622_0603 [ADC69291.1]
GT4 (2): MFS40622_0157 [ADC68855.1]; MFS40622_0808 [ADC69492.1]
GT5 (1): MFS40622_0158 [ADC68856.1]
GT9 (1): MFS40622_0400 [ADC69095.1]
GT35 (1): MFS40622_0643 [ADC69331.1]
GT66 (1): MFS40622_0538 [ADC69229.1]